Type III secretion system in Leptotrichia buccalis C-1013-b DSM 1135

Genome GCF_000023905.1 (Fusobacteriota); 2 of 37 orthologous groups present.

- MltE, Lytic murein transglycosylase or regulatory protein (may contain LysM/invasin domain), includes type III secretion system proteins IagB/IpgF/YsaH (COG0741): LEBU_RS11585 (WP_015769200.1, 235 aa)
- YopM, Type III secretion system effector YopM, contains leucine-rich repeats (COG4886): LEBU_RS08095 (WP_015769853.1, 426 aa)
Not found in this genome: FlgN (COG3418), LcrH (COG6021), LcrQ (COG6030), SctA (COG6009), SctB (COG6010), SctD (COG6011), SctE (COG5613), SctF (COG6012), SctG (COG3126), SctI (COG6013), SctJ (COG4669), SctK (COG6014), SctL (COG1317), SctN (COG1157), SctO (COG6015), SctP (COG6016), SctQ (COG1886), SctR (COG4790), SctS (COG4794), SctT (COG4791), SctU (COG4792), SctV (COG4789), SctW (COG6017), SycN (COG6023), TyeA (COG6024), YlqH (COG2257), YopE (COG6025), YopH (COG5599), YopP (COG6026), YopR (COG6028), YopT (COG6029), YscB (COG6020), YscE (COG6019), YscG (COG6018), YscX (COG6022)
